# Protein biosynthesis > aminoacyl-tRNA synthetase activities > threonine-tRNA ligase

Organism: Zea mays
Source: MapMan bin assignment (PLAZA 5.0)

Genes assigned to this bin (3):
- LOC103626016 (threonine--tRNA ligase, mitochondrial-like)
- LOC103643444 (threonine--tRNA ligase, mitochondrial 1)
- LOC109940924 (threonine--tRNA ligase, chloroplastic/mitochondrial 2)

Identifier: 17.2.19
Parent bin: Protein biosynthesis > aminoacyl-tRNA synthetase activities
